Thiamine diphosphate biosynthesis in Aspergillus nomiae NRRL 13137

Class: Cofactor biosynthesis. Proteins placed by automatic annotation (unreviewed entries).

Sub-pathway: thiamine diphosphate from thiamine
Step 1 of 1: thiamine diphosphokinase (EC 2.7.6.2). Genes: ANOM_007102 (A0A0L1J1W9)
  thiamine + ATP = thiamine diphosphate + AMP + H(+) [RHEA:11576]

Sub-pathway: thiamine phosphate from 4-amino-2-methyl-5-diphosphomethylpyrimidine and 4-methyl-5-(2-phosphoethyl)-thiazole
Step 1 of 1: thiamine phosphate synthase (EC 2.5.1.3); hydroxyethylthiazole kinase (EC 2.7.1.50). Genes: ANOM_002235 (A0A0L1JCK6)
  4-methyl-5-(2-phosphooxyethyl)-thiazole + 4-amino-2-methyl-5-(diphosphooxymethyl)pyrimidine + H(+) = thiamine phosphate + diphosphate [RHEA:22328]
  2-(2-carboxy-4-methylthiazol-5-yl)ethyl phosphate + 4-amino-2-methyl-5-(diphosphooxymethyl)pyrimidine + 2 H(+) = thiamine phosphate + CO2 + diphosphate [RHEA:47848]
  2-[(2R,5Z)-2-carboxy-4-methylthiazol-5(2H)-ylidene]ethyl phosphate + 4-amino-2-methyl-5-(diphosphooxymethyl)pyrimidine + 2 H(+) = thiamine phosphate + CO2 + diphosphate [RHEA:47844]
  5-(2-hydroxyethyl)-4-methylthiazole + ATP = 4-methyl-5-(2-phosphooxyethyl)-thiazole + ADP + H(+) [RHEA:24212]

Not placed at a step:
Member. Genes: ANOM_003606 (A0A0L1J953)
  N(6)-(pyridoxal phosphate)-L-lysyl-[4-amino-5-hydroxymethyl-2-methylpyrimidine phosphate synthase] + L-histidyl-[4-amino-5-hydroxymethyl-2-methylpyrimidine phosphate synthase] + 2 Fe(3+) + 4 H2O = L-lysyl-[4-amino-5-hydroxymethyl-2-methylpyrimidine phosphate synthase] + (2S)-2-amino-5-hydroxy-4-oxopentanoyl-[4-amino-5-hydroxymethyl-2-methylpyrimidine phosphate synthase] + 4-amino-2-methyl-5-(phosphooxymethyl)pyrimidine + 3-oxopropanoate + 2 Fe(2+) + 2 H(+) [RHEA:65756]
